Organism: Labrys okinawensis. Proteins placed by automatic annotation (unreviewed entries).

Sub-pathway: 2-amino-4-hydroxy-6-hydroxymethyl-7,8-dihydropteridine diphosphate from 7,8-dihydroneopterin triphosphate
Step 3 of 4: dihydroneopterin aldolase (EC 4.1.2.25). Genes: folB (C5L14_03830, A0A2S9QG95)
  7,8-dihydroneopterin = 6-hydroxymethyl-7,8-dihydropterin + glycolaldehyde [RHEA:10540]

Sub-pathway: 7,8-dihydrofolate from 2-amino-4-hydroxy-6-hydroxymethyl-7,8-dihydropteridine diphosphate and 4-aminobenzoate
Step 1 of 2: dihydropteroate synthase (EC 2.5.1.15). Genes: C5L14_13905 (A0A2S9QAR8)
  (7,8-dihydropterin-6-yl)methyl diphosphate + 4-aminobenzoate = 7,8-dihydropteroate + diphosphate [RHEA:19949]
Step 2 of 2: tetrahydrofolate synthase (EC 6.3.2.17); dihydrofolate synthase (EC 6.3.2.12). Genes: C5L14_04880 (A0A2S9QGV3)
  (6S)-5,6,7,8-tetrahydrofolyl-(gamma-L-Glu)(n) + L-glutamate + ATP = (6S)-5,6,7,8-tetrahydrofolyl-(gamma-L-Glu)(n+1) + ADP + phosphate + H(+) [RHEA:10580]
  7,8-dihydropteroate + L-glutamate + ATP = 7,8-dihydrofolate + ADP + phosphate + H(+) [RHEA:23584]
  (6R)-5,10-methylenetetrahydrofolyl-(gamma-L-Glu)(n) + L-glutamate + ATP = (6R)-5,10-methylenetetrahydrofolyl-(gamma-L-Glu)(n+1) + ADP + phosphate + H(+) [RHEA:51912]
  10-formyltetrahydrofolyl-(gamma-L-Glu)(n) + L-glutamate + ATP = 10-formyltetrahydrofolyl-(gamma-L-Glu)(n+1) + ADP + phosphate + H(+) [RHEA:51904]

Sub-pathway: 5,6,7,8-tetrahydrofolate from 7,8-dihydrofolate
Step 1 of 1: dihydrofolate reductase (EC 1.5.1.3). Genes: C5L14_10705 (A0A2S9QCN1)
  (6S)-5,6,7,8-tetrahydrofolate + NADP(+) = 7,8-dihydrofolate + NADPH + H(+) [RHEA:15009]

Pathway: tetrahydrofolate biosynthesis (cofactor biosynthesis) in Labrys okinawensis.
